# Naphthalene degradation - Kitasatospora sp. MMS16-BH015
KEGG pathway kit00626
Organism: Kitasatospora sp. MMS16-BH015 (Prokaryotes > Bacteria > Actinomycetota > Kitasatospora)
The steps and any description are KEGG's general ones. This genome's genes are matched to them by orthology.
Only part of this genome's gene assignments is listed here.
Class: Metabolism > Xenobiotics biodegradation and metabolism

[Reactions]
1-Hydroxymethylnaphthalene => 1-Naphthaldehyde. 1-Hydroxymethylnaphthalene + NAD+ <=> 1-Naphthaldehyde + NADH + H+ (R06917, EC 1.1.1.1). Catalysed by S-(hydroxymethyl)glutathione dehydrogenase / alcohol dehydrogenase: CFP65_2115; acetaldehyde dehydrogenase / alcohol dehydrogenase: CFP65_2527.
(2-Naphthyl)methanol => 2-Naphthaldehyde. (2-Naphthyl)methanol + NAD+ <=> 2-Naphthaldehyde + NADH + H+ (R06927, EC 1.1.1.1). Catalysed by S-(hydroxymethyl)glutathione dehydrogenase / alcohol dehydrogenase: CFP65_2115; acetaldehyde dehydrogenase / alcohol dehydrogenase: CFP65_2527.
